Organism: Marchantia polymorpha
Source: MapMan bin assignment (PLAZA 5.0)

Genes assigned to this bin (1):
- Mapoly0054s0027

MapMan bin: Chromatin organisation > nucleosome remodeling > INO80 chromatin remodeling complex > component IES2
Identifier: 12.4.3.5
Parent bin: Chromatin organisation > nucleosome remodeling > INO80 chromatin remodeling complex
